diffuse astrocytoma, MYB- or MYBL1-altered
Mus musculus, Rat Genome Database disease ontology annotations

A diffuse astrocytoma that is a diffusely infiltrative astroglial neoplasm composed of monomorphic cells with genetic alterations in MYB or MYBL1.

Identifier: DOID:0081279
Parent terms: is a diffuse astrocytoma
Evidence codes: ISO sequence orthology

Genes annotated directly (1):
- Nf1 (neurofibromin 1): ISO from ClinVar PMID:12509763
